Purine salvage in Parazoarcus communis TSPY31

Genome GCF_003111645.1 (Betaproteobacteria); 3 of 5 orthologous groups present.

- XapA, Purine nucleoside phosphorylase (COG0005; EC 2.4.2.1): CEW83_RS04810 (WP_108948322.1, 245 aa)
- Apt, Adenine/guanine phosphoribosyltransferases (COG0503; EC 2.4.2.7): CEW83_RS00150 (WP_108947539.1, 202 aa)
- HptA, Hypoxanthine-guanine phosphoribosyltransferase (COG0634; EC 2.4.2.8): CEW83_RS20030 (WP_108950932.1, 183 aa)
Not found in this genome: DeoD (COG0813), Hpt1 (COG2236)
